Phytoene biosynthesis in Brachybacterium vulturis

Class: Carotenoid biosynthesis. Proteins placed by automatic annotation (unreviewed entries).

Other members. Genes: CFK38_00505 (A0A291GJE4)
